Gut microbiome atlas model msp_0873: Pyruvate metabolism
Organism: Olsenella sp. Marseille-P2300 (metagenomic species pangenome msp_0873)
13 reactions.
The model file names no subsystems; reactions are grouped by the subsystem or pathway that their identifiers have in BiGG, VMH, KEGG or MetaCyc, so a group may be only a fragment of its pathway.

- 2 Cytochrome c3+ + L-Lactate => Pyruvate + 2 H+ + 2 Cytochrome c2+ in the cytosol. (S)-Lactate:ferricytochrome-c 2-oxidoreductase (EC 1.1.2.3), no gene assigned.
- CoA + Pyruvate => Acetyl-CoA + Formate in the cytosol. Acetyl-CoA:formate C-acetyltransferase (EC 2.3.1.54), no gene assigned.
- Acetyl-CoA + Propionate <=> Acetate + Propionyl-CoA in the cytosol. Acetyl-CoA:propanoate CoA-transferase (EC 2.8.3.1), no gene assigned.
- NAD + L-Malate <=> NADH + CO2 + Pyruvate in the cytosol. (S)-Malate:NADP+ oxidoreductase(oxaloacetate-decarboxylating) (EC 1.1.1.38, 1.1.1.39, 1.1.1.40, 4.1.1.3), no gene assigned.
- NADP + L-Malate <=> NADPH + CO2 + Pyruvate in the cytosol. (S)-Malate:NADP+ oxidoreductase(oxaloacetate-decarboxylating) (EC 1.1.1.38, 1.1.1.39, 1.1.1.40, 4.1.1.3), no gene assigned.
- NADH + Pyruvate + H+ => NAD + D-Lactate in the cytosol. (R)-Lactate:NAD+ oxidoreductase (EC 1.1.1.28), no gene assigned.
- PPi + AMP + Phosphoenolpyruvate => ATP + Phosphate + Pyruvate + H+ in the cytosol. ATP:pyruvate,orthophosphate phosphotransferase (EC 2.7.9.1), no gene assigned.
- H2O + Acetylphosphate => Phosphate + Acetate + 2 H+ in the cytosol. Acetyl phosphate phosphohydrolase (EC 3.6.1.7), no gene assigned.
- H2O + CO2 + Phosphoenolpyruvate => Phosphate + Oxaloacetate + 2 H+ in the cytosol. Orthophosphate:oxaloacetate carboxyl-lyase (phosphorylating) (EC 4.1.1.31), no gene assigned.
- Oxaloacetate + H+ => CO2 + Pyruvate in the cytosol. Oxaloacetate carboxy-lyase (EC 4.1.1.3), no gene assigned.
- H2O + (R)-S-Lactoylglutathione => GSH + H+ + D-Lactate in the cytosol. S-(2-Hydroxyacyl)glutathione hydrolase (EC 3.1.2.6), no gene assigned.
- Phosphoenolpyruvate + NDP => Pyruvate + NTP in the cytosol. NTP:pyruvate O2-phosphotransferase (EC 2.7.1.40), no gene assigned.
- NADH + H+ + 2-Oxopropanal => NAD + D-Lactaldehyde in the cytosol. (R)-Lactaldehyde:NAD+ oxidoreductase (EC 1.1.1.78, 1.1.1.79, 1.1.1.21), no gene assigned.